Organism: Triticum urartu
Source: WheataCyc enzyme list, placed on PMN pathways by enzyme name (computationally predicted pathway/genome database)

Steps:
1. 2 H+ + urea + H2O => 2 ammonium + CO2 (EC 3.5.1.5)
   enzyme: urease, encoded by TuG1812G0500004968.01, TuG1812G0500005081.01

Genes (2): TuG1812G0500004968.01, TuG1812G0500005081.01

This is the pathway urea degradation II

Identifier: PWY-5704
Pathway class: Urea Degradation
Evidence in the reference record: computational

Summary (from the reference record of this pathway):
Many organisms possess enzymes for the transformation of urea into ammonia and CO2. and urea carboxylase, respectively. urease catalyzes the ATP independent cleavage of the amide bonds of urea, forming ammonia and CO2 in a single step. Ureases have been described in plants, fungi, and bacteria, and have been extensively characterized. This enzyme is nickel dependent, and a number of accessory proteins are necessary for formation of the active enzyme [PMID 12896998, 17205208]. The enzyme is particularly important for the human pathogen Helicobacter pylori, which uses ammonia production by urease for raising the pH in its microenvironment, as well as for controlling the pH homeostasis within the cell [PMID 17464061]. In that organism, urease accounts for 10–15% of the total protein content of the cell [PMID 9155571]. The other route of urea conversion, catalyzed by urea carboxylase, has been reported for yeast, algae [PMID 5679987, 4556303, 6753831] and some bacteria [PMID 15090492]. It is described in urea degradation I.
